Organism: Chryseobacterium shigense. Proteins placed by automatic annotation (unreviewed entries).

Sub-pathway: malonyl-CoA from acetyl-CoA
Step 1 of 1: biotin carboxylase (EC 6.3.4.14). Genes: SAMN05421639_104700 (A0A1N7IX48), HNP36_003820 (A0A841NKW1)
  N(6)-biotinyl-L-lysyl-[protein] + hydrogencarbonate + ATP = N(6)-carboxybiotinyl-L-lysyl-[protein] + ADP + phosphate + H(+) [RHEA:13501]
Step 1 of 1: acetyl-CoA carboxytransferase (EC 2.1.3.15). Genes: accD (SAMN05421639_103664, A0A1N7IG98), accA (SAMN05421639_104714, A0A1N7IXG3), accD (HNP36_002440, A0A841N3A3), accA (HNP36_003806, A0A841NFQ9)
  N(6)-carboxybiotinyl-L-lysyl-[protein] + acetyl-CoA = N(6)-biotinyl-L-lysyl-[protein] + malonyl-CoA [RHEA:54728]

Pathway: malonyl-CoA biosynthesis (lipid metabolism) in Chryseobacterium shigense.
